Pathway: Human immunodeficiency virus 1 infection - Ailuropoda melanoleuca (giant panda)
KEGG pathway aml05170
Organism: Ailuropoda melanoleuca (giant panda) (Eukaryotes > Animals > Mammals > Carnivora)
Genes are placed on KEGG's reference pathway by orthology. The organism may not use every step.
Class: Human Diseases > Infectious disease: viral

Interactions and regulation (reference wiring, genes placed by orthology):
- Key: -> activation, -| inhibition, => induced expression, =| repressed expression, --- binding, -+- dissociation, ..> indirect effect, -/- lost interaction, ... state change.
- BTRC group (BTRC, FBXW11, SKP1, CUL1, 100469702 [RBX1]) -| CD4 (ubiquitination)
- CXCR4 -> GNAI3 group (GNAI3, GNAI2, GNAI1, GNAO1); GNAQ/GNA11; GNB1 group (GNB1, GNB2, GNB3, GNB4, GNB5, GNG2, GNG3, GNG4, GNG5, GNG7, GNG8, GNG10, GNG11, GNG14, GNG12, GNG13, GNGT1, GNGT2, 100467278 [GNG5], 105236905 [GNG10])
- CXCR4 -> TNF (indirect effect)
- GNAI3 group -> PIK3CB group (PIK3CB, PIK3CG, PIK3CA, PIK3CD, PIK3R3, PIK3R2, PIK3R5, PIK3R1)
- PIK3CB group -> PTK2; HRAS/KRAS/NRAS
- PIK3CB group -> Phosphatidylinositol-3,4,5-trisphosphate
- Phosphatidylinositol-3,4,5-trisphosphate -> AKT1/AKT2/AKT3
- AKT1/AKT2/AKT3 -| BAD (phosphorylation)
- AKT1/AKT2/AKT3 -> MTOR; NFKB1/RELA (indirect effect)
- MTOR -> RPS6KB2/RPS6KB1 (phosphorylation)
- NFKB1/RELA -> FOS/JUN (indirect effect)
- PTK2 -> PTK2B
- PTK2B --- PXN; CRKL/CRK
- HRAS/KRAS/NRAS -> RAF1
- RAF1 -> MAP2K1/MAP2K2 (phosphorylation)
- MAP2K1/MAP2K2 -> MAPK1/MAPK3 (phosphorylation)
- GNAQ/GNA11 -> PLCG1/PLCG2
- PLCG1/PLCG2 -> D-myo-Inositol 1,4,5-trisphosphate; Diacylglycerol
- Diacylglycerol -> PRKCA/PRKCB/PRKCG (indirect effect)
- D-myo-Inositol 1,4,5-trisphosphate -> ITPR1/ITPR2/ITPR3
- TNF -> TNFRSF1B
- TNFRSF1B -| BCL2L1 (indirect effect)
- GNB1 group -> RAC1/RAC2/RAC3
- RAC1/RAC2/RAC3 -> PAK1 group (PAK1, PAK2, PAK3, PAK4, PAK5, PAK6)
- PAK1 group -> LIMK1/LIMK2
- LIMK1/LIMK2 -> CFL1 group (CFL1, CFL2, 100471787 [CFL], 117799396 [CFL], 117799531 [CFL])
- 100465045 [CCR5] -> GNAI3 group; GNAQ/GNA11; GNB1 group
- 100465045 [CCR5] -> TNF (indirect effect)
- Calcium cation -> CALM2 group (CALM2, CALM3, CALML6, CALML4, CALM1, 100484519 [CALM], 100484770 [CALM], 117799706 [CALM]); PRKCA/PRKCB/PRKCG
- CALM2 group --- PPP3CA group (PPP3CA, PPP3CB, PPP3CC, PPP3R1, PPP3R2, CHP2, CHP1)
- PPP3CA group -> NFATC2 group (NFATC2, NFATC1, NFATC4, NFAT5, NFATC3) (dephosphorylation)
- TLR2 -> MYD88
- MYD88 -> the complex of IRAK1 + IRAK4
- the complex of IRAK1 + IRAK4 -> TRAF6
- TRAF6 -> the complex of MAP3K7 + TAB1 + TAB2
- the complex of MAP3K7 + TAB1 + TAB2 -> CHUK/IKBKB/IKBKG
- the complex of MAP3K7 + TAB1 + TAB2 -> MAPK1/MAPK3; MAPK13 group (MAPK13, MAPK14, MAPK12, MAPK11); MAPK9/MAPK10/MAPK8 (indirect effect)
- MAPK13 group -> FOS/JUN
- FOS/JUN => TNF
- TLR4 -> MYD88
- NFKB1/RELA => 100476812 [IFNA] group (100476812 [IFNA], 100477057 [IFNA], 100477312 [IFNA], 100477562 [IFNA], 100478068 [IFNA], 100478321 [IFNA]); IFNB1; TNF
- CGAS -> Cyclic GMP-AMP
- Cyclic GMP-AMP -> STING1
- STING1 -> TBK1
- TBK1 -> IRF3 (phosphorylation)
- IRF3 => 100476812 [IFNA] group; IFNB1; 100464783 [APOBEC3]/100483325 [APOBEC3]/100483573 [APOBEC3]; SAMHD1; BST2
- TNF -> TNFRSF1A
- TNFRSF1A -> the complex of RIPK1 + TRADD + TRAF5; the complex of FADD + TRADD
- the complex of FADD + TRADD -> CASP8
- CASP8 -> CASP3; BID
- BID -> BAX; BAK1
- BAK1 -> CYCS/100478150 [CYC]/105241648 [CYC]
- CYCS/100478150 [CYC]/105241648 [CYC] -> CASP9
- CASP9 -> CASP3
- BAX -> CYCS/100478150 [CYC]/105241648 [CYC]
- the complex of RIPK1 + TRADD + TRAF5 + TRAF2 -> CHUK/IKBKB/IKBKG; MAP2K3/MAP2K6; MAP2K7
- MAP2K7 -> MAPK9/MAPK10/MAPK8 (phosphorylation)
- MAPK9/MAPK10/MAPK8 -> FOS/JUN
- MAP2K3/MAP2K6 -> MAPK13 group (phosphorylation)
- FASLG -> FAS
- FAS -> the complex of FADD + TRADD
- BAD -| BCL2
- BCL2 -| BAX; BAK1
- the complex of CUL4A/CUL4B + DDB1 + DCAF1 -> ATM/ATR (indirect effect)
- ATM/ATR -> CHEK1 (phosphorylation)
- CHEK1 -> WEE2/WEE1 (phosphorylation)
- CHEK1 -| CDC25C (phosphorylation)
- CDC25C -> CDK1 (dephosphorylation)
- WEE2/WEE1 -| CDK1 (phosphorylation)
- CD3E group (CD3E, CD3G, CD3D, CD247, 100478379 [TRAV], 105234922 [TRAV], 100477837 [TRBV], 117803402 [CD3Z]) -| FASLG (indirect effect)
- the complex of TAP1/TAP2 + TAPBP --- the complex of PDIA3 + CALR
- the complex of PDIA3 + CALR --- 100465524 [MHC1] group (100465524 [MHC1], 100466374 [MHC1], AIME-128, AIME-152, AIME-1906, 105241843 [MHC1], 109488766 [MHC1])
- 100465524 [MHC1] group --- B2M
- 100465524 [MHC1] group ... 100465524 [MHC1] group
- 100465524 [MHC1] group --- AP1B1 group (AP1B1, AP1G2, AP1G1, AP1M2, AP1M1, AP1S2, AP1S1, AP1S3)
- the complex of ELOB + CUL5 + ELOC/109489659 [ELOC] + RNF7 -> 100464783 [APOBEC3]/100483325 [APOBEC3]/100483573 [APOBEC3] (ubiquitination)

Genes:
- PIK3CB (100463775): phosphatidylinositol-4,5-bisphosphate 3-kinase, catalytic subunit beta [K00922; EC 2.7.1.153]
- PIK3CG (100470322): phosphatidylinositol-4 [K00922; EC 2.7.1.153]
- PIK3CA (100479294): phosphatidylinositol-4 [K00922; EC 2.7.1.153]
- PIK3CD (100479580): phosphatidylinositol-4 [K00922; EC 2.7.1.153]
- PLCG1 (100480586): 1-phosphatidylinositol-4 [K01116; EC 3.1.4.11]
- CDK1 (100480564): cell division control protein 2 homolog [K02087; EC 2.7.11.22, 2.7.11.23]
- BAD (100473937): bcl2 antagonist of cell death-like [K02158]
- BAX (100471095): apoptosis regulator BAX-like [K02159]
- BCL2 (100484344): apoptosis regulator Bcl-2-like [K02161]
- CALM2 (100470909): calmodulin-like [K02183]
- CALM3 (100472122): calmodulin-like [K02183]
- CALML6 (100478600): calmodulin-like protein 6-like [K02183]
- CALML4 (100478732): LOW QUALITY PROTEIN: calmodulin-like protein 4 [K02183]
- CALM1 (100481177): calmodulin-like [K02183]
- 100484519: calmodulin-like [K02183]
- 100484770: calmodulin-like protein 3-like [K02183]
- 117799706: calmodulin-alpha-like [K02183]
- CASP3 (100469056): caspase-3-like [K02187; EC 3.4.22.56]
- CHEK1 (100467858): checkpoint kinase 1 [K02216; EC 2.7.11.1]
- FADD (100468003): protein FADD-like [K02373]
- NFKB1 (100467906): nuclear factor NF-kappa-B p105 subunit [K02580]
- PIK3R3 (100467916): phosphatidylinositol 3-kinase regulatory subunit gamma-like [K02649]
- PIK3R2 (100475291): phosphatidylinositol 3-kinase regulatory subunit beta-like [K02649]
- PIK3R5 (100477067): phosphoinositide 3-kinase regulatory subunit 5-like [K02649]
- PIK3R1 (100483828): phosphatidylinositol 3-kinase regulatory subunit alpha-like [K02649]
- PRKCA (100477326): protein kinase C alpha type-like [K02677; EC 2.7.11.13]
- PRKCB (100478007): protein kinase C beta type-like [K02677, K19662; EC 2.7.11.13, 2.7.11.13]
- PRKCG (100484719): protein kinase C gamma type-like [K02677, K19663; EC 2.7.11.13, 2.7.11.13]
- HRAS (100473836): GTPase HRas-like [K02833]
- RIPK1 (100469872): receptor (TNFRSF)-interacting serine-threonine kinase 1 [K02861; EC 2.7.11.1]
- SKP1 (100463880): s-phase kinase-associated protein 1-like [K03094]
- TNF (100471563): tumor necrosis factor-like [K03156]
- TNFRSF1A (100479926): tumor necrosis factor receptor superfamily member 1A-like [K03158]
- TRADD (100483589): tumor necrosis factor receptor type 1-associated DEATH domain protein-like [K03171]
- TRAF2 (100474087): TRAF family member-associated NFKB activator [K03173; EC 2.3.2.27]
- TRAF6 (100483216): TNF receptor-associated factor 6-like [K03175; EC 2.3.2.27]
- CUL1 (100466596): cullin-1-like [K03347]
- BTRC (100470916): beta-transducin repeat containing E3 ubiquitin protein ligase [K03362]
- FBXW11 (100479018): F-box and WD repeat domain containing 11 [K03362]
- 100469702: uncharacterized LOC100469702 [K03868; EC 2.3.2.32]
- ELOC (100468964): elongin-C [K03872]
- 109489659: elongin-C [K03872]
- ELOB (100468275): transcription elongation factor B polypeptide 2-like [K03873]
- 100465045: c-C chemokine receptor type 5-like [K04180]
- CXCR4 (100468194): c-X-C chemokine receptor type 4-like [K04189]
- GNG14 (100477221): guanine nucleotide-binding protein G(I)/G(S)/G(O) subunit gamma-12-like [K04347]
- GNG12 (100477225): guanine nucleotide-binding protein G(I)/G(S)/G(O) subunit gamma-12 isoform X1 [K04347]
- PPP3CA (100467653): serine/threonine-protein phosphatase 2B catalytic subunit alpha isoform-like [K04348; EC 3.1.3.16]
- PPP3CB (100474970): serine/threonine-protein phosphatase 2B catalytic subunit beta isoform-like [K04348; EC 3.1.3.16]
- PPP3CC (100477289): protein phosphatase 3, catalytic subunit, gamma isozyme [K04348; EC 3.1.3.16]
- RAF1 (100482255): v-raf-1 murine leukemia viral oncogene homolog 1 [K04366; EC 2.7.11.1]
- MAP2K1 (100478039): mitogen-activated protein kinase kinase 1 [K04368; EC 2.7.12.2]
- MAP2K2 (100465700): dual specificity mitogen-activated protein kinase kinase 2-like [K04369; EC 2.7.12.2]
- MAPK1 (100470035): mitogen-activated protein kinase 1-like [K04371; EC 2.7.11.24]
- MAPK3 (100472388): mitogen-activated protein kinase 3-like [K04371; EC 2.7.11.24]
- FOS (100474867): proto-oncogene c-Fos-like [K04379]
- FASLG (100468235): tumor necrosis factor ligand superfamily member 6-like [K04389]
- FAS (100473767): tumor necrosis factor receptor superfamily member 6-like [K04390]
- RAC1 (100465648): ras-related C3 botulinum toxin substrate 1 [K04392]
- CASP8 (100472842): caspase 8, apoptosis-related cysteine peptidase [K04398; EC 3.4.22.61]
- CASP9 (100483760): caspase-9-like [K04399; EC 3.4.22.62]
- TAB1 (100484077): TGF-beta-activated kinase 1 and MAP3K7-binding protein 1-like [K04403]
- TAB2 (100468085): TGF-beta-activated kinase 1 and MAP3K7-binding protein 2-like [K04404]
- PAK1 (100472811): serine/threonine-protein kinase PAK 1-like [K04409; EC 2.7.11.1]
- PAK2 (100475388): serine/threonine-protein kinase PAK 2-like [K04410; EC 2.7.11.1]
- MAP3K7 (100466506): mitogen-activated protein kinase kinase kinase 7 [K04427; EC 2.7.11.25]
- MAP2K7 (100475975): dual specificity mitogen-activated protein kinase kinase 7-like [K04431; EC 2.7.12.2]
- MAP2K3 (100476678): mitogen-activated protein kinase kinase 3 [K04432; EC 2.7.12.2]
- MAP2K6 (100469111): mitogen-activated protein kinase kinase 6 [K04433; EC 2.7.12.2]
- CRKL (100466609): crk-like protein-like [K04438]
- CRK (100467322): adapter molecule crk-like [K04438]
- MAPK9 (100477600): mitogen-activated protein kinase 9 [K04440; EC 2.7.11.24]
- MAPK10 (100477951): mitogen-activated protein kinase 10 [K04440; EC 2.7.11.24]
- MAPK8 (100482196): mitogen-activated protein kinase 8 [K04440; EC 2.7.11.24]
- MAPK13 (100465223): mitogen-activated protein kinase 13-like [K04441; EC 2.7.11.24]
- MAPK14 (100465476): mitogen-activated protein kinase 14-like [K04441; EC 2.7.11.24]
- MAPK12 (100480235): mitogen-activated protein kinase 12-like [K04441; EC 2.7.11.24]
- MAPK11 (100480483): mitogen-activated protein kinase 11-like [K04441; EC 2.7.11.24]
- NFATC2 (100464798): nuclear factor of activated T-cells, cytoplasmic, calcineurin-dependent 2 [K04446, K17332]
- NFATC1 (100470861): nuclear factor of activated T-cells, cytoplasmic, calcineurin-dependent 1 [K04446]
- NFATC4 (100471691): nuclear factor of activated T-cells [K04446, K17334]
- NFAT5 (100474909): nuclear factor of activated T-cells 5, tonicity-responsive [K04446]
- NFATC3 (100477832): nuclear factor of activated T-cells, cytoplasmic, calcineurin-dependent 3 [K04446, K17333]
- JUN (100483834): transcription factor AP-1-like [K04448]
- AKT1 (100465793): RAC-alpha serine/threonine-protein kinase-like [K04456; EC 2.7.11.1]
- AKT2 (100468763): v-akt murine thymoma viral oncogene homolog 2 [K04456; EC 2.7.11.1]
- AKT3 (100480414): v-akt murine thymoma viral oncogene homolog 3 (protein kinase B, gamma) [K04456; EC 2.7.11.1]
- CHUK (100464675): conserved helix-loop-helix ubiquitous kinase [K04467; EC 2.7.11.10]
- GNAO1 (100466130): guanine nucleotide-binding protein G(o) subunit alpha isoform X2 [K04534]
- GNB1 (100474825): guanine nucleotide-binding protein G(I)/G(S)/G(T) subunit beta-1-like [K04536]
- GNB2 (100484553): guanine nucleotide-binding protein G(I)/G(S)/G(T) subunit beta-2-like [K04537]
- GNB4 (100480040): guanine nucleotide binding protein (G protein), beta polypeptide 4 [K04538]
- GNB5 (100467255): guanine nucleotide binding protein (G protein), beta 5 [K04539]
- GNG3 (100483209): guanine nucleotide-binding protein G(I)/G(S)/G(O) subunit gamma-3-like [K04540]
- GNG4 (100468197): guanine nucleotide-binding protein G(I)/G(S)/G(O) subunit gamma-4-like [K04541]
- 100467278: guanine nucleotide-binding protein G(I)/G(S)/G(O) subunit gamma-5-like [K04542]
- GNG5 (100476938): guanine nucleotide-binding protein G(I)/G(S)/G(O) subunit gamma-5-like [K04542]
- GNG7 (100483125): guanine nucleotide-binding protein G(I)/G(S)/G(O) subunit gamma-7-like [K04543]
- GNG8 (100471622): guanine nucleotide-binding protein G(I)/G(S)/G(O) subunit gamma-8-like [K04544]
- GNG10 (105236417): guanine nucleotide-binding protein G(I)/G(S)/G(O) subunit gamma-10 [K04545]
- 105236905: guanine nucleotide-binding protein G(I)/G(S)/G(O) subunit gamma-10 [K04545]
- GNG11 (100475394): guanine nucleotide-binding protein G(I)/G(S)/G(O) subunit gamma-11-like [K04546]
- GNG13 (100476214): guanine nucleotide-binding protein G(I)/G(S)/G(O) subunit gamma-13-like [K04547]
- GNGT1 (100475635): guanine nucleotide-binding protein G(T) subunit gamma-T1-like [K04548]
- GNGT2 (100476550): guanine nucleotide-binding protein G(I)/G(S)/G(O) subunit gamma-T2-like [K04549]
- BCL2L1 (100469922): bcl-2-like protein 1-like [K04570]
- GNAI3 (100466408): guanine nucleotide-binding protein G(i) subunit alpha [K04630]
- GNAI2 (100471767): guanine nucleotide binding protein (G protein), alpha inhibiting activity polypeptide 2 [K04630]
- GNAI1 (100484933): guanine nucleotide-binding protein G(i) subunit alpha-1-like [K04630]
- GNAQ (100464853): guanine nucleotide-binding protein G(q) subunit alpha-like [K04634]
- GNA11 (100469689): guanine nucleotide-binding protein subunit alpha-11-like [K04635]
- RPS6KB2 (100464998): ribosomal protein S6 kinase, 70kDa, polypeptide 2 [K04688; EC 2.7.11.1]
- RPS6KB1 (100484786): ribosomal protein S6 kinase, 70kDa, polypeptide 1 [K04688; EC 2.7.11.1]
- BID (100465439): BH3-interacting domain death agonist-like [K04726]
- ATM (100480638): ataxia telangiectasia mutated [K04728; EC 2.7.11.1]
- MYD88 (100479307): myeloid differentiation primary response protein MyD88-like [K04729]
- IRAK1 (100484977): interleukin-1 receptor-associated kinase 1-like [K04730; EC 2.7.11.1]
- IRAK4 (100469127): interleukin-1 receptor-associated kinase 4 [K04733; EC 2.7.11.1]
- NFKBIA (100466997): NF-kappa-B inhibitor alpha-like [K04734]
- RELA (100480158): transcription factor p65-like [K04735]
- ITPR1 (100467161): inositol 1 [K04958]
- ITPR2 (100477888): inositol 1,4,5-trisphosphate receptor, type 2 [K04959]
- ITPR3 (100471747): inositol 1 [K04960]
- TNFRSF1B (100473387): tumor necrosis factor receptor superfamily member 1B-like [K05141]
- TBK1 (100484104): TANK-binding kinase 1 [K05410; EC 2.7.11.10]
- IRF3 (100471184): interferon regulatory factor 3 [K05411]
- 100476812: interferon alpha-14-like [K05414]
- 100477057: interferon alpha-1/2-like [K05414]
- 100477312: interferon alpha-1/2-like [K05414]
- 100477562: interferon alpha-1/2-like [K05414]
- 100478068: interferon alpha [K05414]
- 100478321: interferon alpha-1/2-like [K05414]
- IFNB1 (100476556): interferon beta-like [K05415]
- TAP1 (100464886): antigen peptide transporter 1 [K05653; EC 7.4.2.14]
- TAP2 (100478040): transporter 2, ATP-binding cassette, sub-family B (MDR/TAP) [K05654; EC 7.4.2.14]
- PTK2 (100464496): focal adhesion kinase 1-like [K05725; EC 2.7.10.2]
- PAK3 (100481001): p21 protein (Cdc42/Rac)-activated kinase 3 [K05733; EC 2.7.11.1]
- PAK4 (100470043): serine/threonine-protein kinase PAK 4-like [K05734; EC 2.7.11.1]
- PAK6 (100464295): serine/threonine-protein kinase PAK 6-like [K05735; EC 2.7.11.1]
- PAK5 (100481254): p21 protein (Cdc42/Rac)-activated kinase 7 [K05736; EC 2.7.11.1]
- LIMK1 (100474547): LIM domain kinase 1-like [K05743; EC 2.7.11.1]
- LIMK2 (100478557): LIM domain kinase 2 [K05744; EC 2.7.11.1]
- PXN (100474505): paxillin [K05760]
- CFL1 (100464729): cofilin-1-like [K05765]
- CFL2 (100468428): cofilin-2-like [K05765]
- 100471787: LOW QUALITY PROTEIN: uncharacterized protein LOC100471787 [K05765]
- 117799396: cofilin-1 [K05765]
- 117799531: cofilin-1-like [K05765]
- PLCG2 (100481994): phospholipase C, gamma 2 (phosphatidylinositol-specific) [K05859; EC 3.1.4.11]
- CDC25C (100482691): m-phase inducer phosphatase 3-like [K05867; EC 3.1.3.48]
- CCNB2 (100475507): g2/mitotic-specific cyclin-B2-like [K05868, K21770]
- CCNB3 (100476957): cyclin B3 [K05868, K21771]
- CCNB1 (100484338): cyclin B1 [K05868]
- PTK2B (100478801): PTK2B protein tyrosine kinase 2 beta [K05871; EC 2.7.10.2]
- PPP3R1 (100467683): calcineurin subunit B type 1-like [K06268]
- PPP3R2 (100474742): calcineurin subunit B type 2-like [K06268]
- CHP2 (100478257): calcineurin B homologous protein 2-like [K06268]
- CHP1 (100481722): calcium-binding protein p22-like [K06268]
- CD3D (100484718): t-cell surface glycoprotein CD3 delta chain-like [K06450]
- CD3E (100482462): t-cell surface glycoprotein CD3 epsilon chain-like [K06451]
- CD3G (100484468): t-cell surface glycoprotein CD3 gamma chain-like [K06452]
- CD247 (100484298): T-cell surface glycoprotein CD3 zeta chain [K06453]
- 117803402: T-cell surface glycoprotein CD3 zeta chain-like [K06453]
- CD4 (100482689): t-cell surface glycoprotein CD4-like [K06454]
- WEE2 (100468598): WEE1 homolog 2 (S. pombe) [K06632; EC 2.7.11.1]
- WEE1 (100479065): wee1-like protein kinase-like [K06632; EC 2.7.11.1]
- ATR (100464897): ataxia telangiectasia and Rad3 related [K06640; EC 2.7.11.1]
- BST2 (100471987): bone marrow stromal antigen 2 isoform X2 [K06731]
- 100465524: LOW QUALITY PROTEIN: patr class I histocompatibility antigen, CH28 alpha chain-like [K06751]
- 100466374: class I histocompatibility antigen [K06751]
- AIME-128 (100470568): DLA class I histocompatibility antigen, A9/A9 alpha chain [K06751]
- AIME-152 (100476691): class I histocompatibility antigen, Aime-152 [K06751]
- AIME-1906 (100483904): class I histocompatibility antigen [K06751]
- 105241843: LOW QUALITY PROTEIN: class I histocompatibility antigen, Gogo-B*0102 alpha chain [K06751]
- 109488766: saoe class I histocompatibility antigen, A alpha chain-like [K06751]
- MTOR (100471122): mechanistic target of rapamycin (serine/threonine kinase) [K07203; EC 2.7.11.1]
- IKBKB (100471679): inhibitor of kappa light polypeptide gene enhancer in B-cells, kinase beta [K07209; EC 2.7.11.10]
- IKBKG (100470223): inhibitor of kappa light polypeptide gene enhancer in B-cells, kinase gamma [K07210]
- GNB3 (100475485): guanine nucleotide-binding protein G(I)/G(S)/G(T) subunit beta-3-like [K07825]
- GNG2 (100482029): guanine nucleotide-binding protein G(I)/G(S)/G(O) subunit gamma-2-like [K07826]
- KRAS (100483919): GTPase KRas-like [K07827]
- NRAS (100464196): GTPase NRas-like [K07828]
- RAC2 (100469737): ras-related C3 botulinum toxin substrate 2-like [K07860]
- RAC3 (100468971): ras-related C3 botulinum toxin substrate 3-like [K07861]
- B2M (100470489): beta-2-microglobulin-like [K08055]
- PDIA3 (100472906): protein disulfide-isomerase A3-like [K08056; EC 5.3.4.1]
- CALR (100479734): calreticulin-like [K08057]
- TAPBP (100484836): tapasin-like [K08058]
- CYCS (100472074): cytochrome c-like [K08738]
- 100478150: cytochrome c [K08738]
- 105241648: cytochrome c [K08738]
- TRAF5 (100475872): TNF receptor-associated factor 5 [K09849]
- TLR2 (100465129): toll-like receptor 2-like [K10159]
- TLR4 (100472815): toll-like receptor 4-like [K10160]
- CUL4A (100470988): cullin 4A [K10609]
- CUL4B (100475326): cullin 4B [K10609]
- DDB1 (100468274): damage-specific DNA binding protein 1, 127kDa [K10610]
- RNF7 (100467561): RING-box protein 2-like [K10611]
- CUL5 (100481135): cullin 5 [K10612]
- 100478379: uncharacterized LOC100478379 [K10784]
- 105234922: M1-specific T cell receptor alpha chain isoform X1 [K10784]
- 100477837: t-cell receptor beta chain T17T-22-like [K10785]
- DCAF1 (100475880): DDB1- and CUL4-associated factor 1 isoform X1 [K11789; EC 2.7.11.1]
- AP1G2 (100477907): adaptor-related protein complex 1, gamma 2 subunit [K12391]
- AP1G1 (100484521): adaptor-related protein complex 1, gamma 1 subunit [K12391]
- AP1B1 (100465645): adaptor-related protein complex 1, beta 1 subunit [K12392]
- AP1M2 (100467166): adaptor-related protein complex 1, mu 2 subunit [K12393]
- AP1M1 (100471985): AP-1 complex subunit mu-1-like [K12393]
- AP1S2 (100465621): AP-1 complex subunit sigma-2-like [K12394]
- AP1S1 (100483720): AP-1 complex subunit sigma-1A-like [K12394]
- AP1S3 (100464154): AP-1 complex subunit sigma-3-like [K12395]
- STING1 (100473848): transmembrane protein 173-like [K12654]
- BAK1 (100472241): bcl-2 homologous antagonist/killer-like [K14021]
- CGAS (100471590): cyclic GMP-AMP synthase [K17834; EC 2.7.7.86]
- 100464783: LOW QUALITY PROTEIN: DNA dC->dU-editing enzyme APOBEC-3H [K18750; EC 3.5.4.-]
- 100483325: DNA dC->dU-editing enzyme APOBEC-3G isoform X1 [K18750; EC 3.5.4.-]
- 100483573: DNA dC->dU-editing enzyme APOBEC3 isoform X1 [K18750; EC 3.5.4.-]
- SAMHD1 (100478553): deoxynucleoside triphosphate triphosphohydrolase SAMHD1 isoform X1 [K22544; EC 3.1.5.-]
- TAPBPL (100479247): tapasin-related protein [K28445]
